A KEGG organism pathway
Organism: Trypanosoma cruzi (Eukaryotes > Protists > Euglenozoa > Kinetoplasts)
Genes are placed on KEGG's reference pathway by orthology. The organism may not use every step.

Reaction sequence 1 (genes listed for only part of it)
(1) Acetyl-CoA <=> Acetoacetyl-CoA. 2 Acetyl-CoA <=> CoA + Acetoacetyl-CoA (R00238, EC 2.3.1.9). Catalysed by acetyl-CoA C-acetyltransferase: 511003.60.
(2) Acetoacetyl-CoA + Acetyl-CoA => (S)-3-Hydroxy-3-methylglutaryl-CoA. Reaction R01978. No gene is listed for this step.
(3) (S)-3-Hydroxy-3-methylglutaryl-CoA => Acetoacetate + Acetyl-CoA. (S)-3-Hydroxy-3-methylglutaryl-CoA <=> Acetyl-CoA + Acetoacetate (R01360, EC 4.1.3.4). Catalysed by hydroxymethylglutaryl-CoA lyase: 506635.80, 508027.129, 508029.10.
(4) Acetoacetate <=> (R)-3-Hydroxybutanoate. (R)-3-Hydroxybutanoate + NAD+ <=> Acetoacetate + NADH + H+ (R01361, EC 1.1.1.30). Catalysed by 3-hydroxybutyrate dehydrogenase: 506567.70, 507049.60.
(5) From the product of step 3: Acetoacetate => Acetone. Reaction R01366. No gene is listed for this step.

Further reactions
  Succinate semialdehyde => Succinate. Succinate semialdehyde + NAD+ + H2O <=> Succinate + NADH + H+ (R00713, EC 1.2.1.16). Catalysed by succinate-semialdehyde dehydrogenase / glutarate-semialdehyde dehydrogenase: 507641.60.
  Succinate semialdehyde => Succinate. Succinate semialdehyde + NADP+ + H2O <=> Succinate + NADPH + H+ (R00714, EC 1.2.1.16, 1.2.1.79). Catalysed by succinate-semialdehyde dehydrogenase / glutarate-semialdehyde dehydrogenase: 507641.60.
  Acetoacetate <=> Acetoacetyl-CoA. Succinyl-CoA + Acetoacetate <=> Succinate + Acetoacetyl-CoA (R00410, EC 2.8.3.5). Catalysed by 3-oxoacid CoA-transferase: 504153.360, 506301.50.
  Crotonoyl-CoA <=> (S)-3-Hydroxybutanoyl-CoA. (S)-3-Hydroxybutanoyl-CoA <=> Crotonoyl-CoA + H2O (R03026, EC 4.2.1.17). Catalysed by enoyl-CoA hydratase: 508153.130.
  (S)-3-Hydroxybutanoyl-CoA <=> Acetoacetyl-CoA. (S)-3-Hydroxybutanoyl-CoA + NAD+ <=> Acetoacetyl-CoA + NADH + H+ (R01975, EC 1.1.1.35). Catalysed by 3-hydroxyacyl-CoA dehydrogenase: 509717.90, 510105.240.

Compounds on the reference map, across all species
Pyruvate; Acetyl-CoA; L-Glutamate; 2-Oxoglutarate; Succinate; Succinyl-CoA; Fumarate; Methanol; Butanoyl-CoA; Acetoacetate; Acetone; Succinate semialdehyde; Butanoic acid; Acetoacetyl-CoA; 4-Aminobutanoate; (S)-3-Hydroxy-3-methylglutaryl-CoA; (R)-Malate; Diacetyl; (R)-Acetoin; Crotonoyl-CoA; 4-Hydroxybutanoic acid; (R)-3-Hydroxybutanoate; (S)-3-Hydroxybutanoyl-CoA; Maleic acid; Butanal; (S)-Acetoin; Propan-2-ol; Vinylacetyl-CoA; Glutaconyl-1-CoA; Butanoylphosphate; 2-Hydroxyglutarate; (R,R)-Butane-2,3-diol; (S,S)-Butane-2,3-diol; 2-Hydroxyglutaryl-CoA; (R)-3-Hydroxybutanoyl-CoA; (R)-3-((R)-3-Hydroxybutanoyloxy)butanoate; (S)-2-Acetolactate; 1-Butanol; Poly-beta-hydroxybutyrate; 3-Butynoate; 3-Butyn-1-al; 3-Butyn-1-ol; 4-Hydroxybutyryl-CoA; Methyl acetate; meso-2,3-Butanediol; Propane; Butane

Name of this pathway: Butanoate metabolism - Trypanosoma cruzi
KEGG pathway tcr00650
Class: Metabolism > Carbohydrate metabolism

Related pathways
  Glycolysis / Gluconeogenesis; Citrate cycle (TCA cycle); Alanine, aspartate and glutamate metabolism; Arginine and proline metabolism; Pyruvate metabolism; Vitamin B6 metabolism
